Purine nucleoside salvage in Actinomadura rayongensis

Class: Purine metabolism. Proteins placed by automatic annotation (unreviewed entries).

Member: purine-nucleoside phosphorylase (EC 2.4.2.1). Genes: GQ466_10040 (A0A6I4W2G7)
  a purine 2'-deoxy-D-ribonucleoside + phosphate = a purine nucleobase + 2-deoxy-alpha-D-ribose 1-phosphate [RHEA:36431]
